ADAM28
Organism: Sus scrofa

Receptors in cell-cell communication lists:
1. ITGA4: listed by ConnectomeDB2025; inferred from the human pair; PMID 11724793
2. ITGB1 (Integrin beta-1): listed by ConnectomeDB2025; inferred from the human pair; PMID 11724793